A KEGG organism pathway
Organism: Sulfurospirillum multivorans (Prokaryotes > Bacteria > Campylobacterota > Sulfurospirillum)
Genes are placed on KEGG's reference pathway by orthology. The organism may not use every step.

## Interactions and regulation (reference wiring, genes placed by orthology)
- luxS is linked to R-THMF (relation type not given).

## Genes
- ribA1 (SMUL_0532): GTP cyclohydrolase II [K01497; EC 3.5.4.25]
- ribA2 (SMUL_1527): GTP cyclohydrolase II [K01497; EC 3.5.4.25]
- aroH (SMUL_1616): 3-deoxy-7-phosphoheptulonate synthase [K01626; EC 2.5.1.54]
- trpE (SMUL_0750): anthranilate synthase, aminase component [K01657; EC 4.1.3.27]
- SMUL_2338: anthranilate synthase component II [K01658; EC 4.1.3.27]
- SMUL_0193: long-chain-fatty-acid--CoA ligase [K01897; EC 6.2.1.3]
- SMUL_2083: putative long-chain-fatty-acid--CoA ligase [K01897; EC 6.2.1.3]
- SMUL_0466: amino acid ABC transporter, ATP-binding protein LivG-like [K01995]
- SMUL_0642: amino acid ABC transporter, ATP-binding protein LivG-like [K01995]
- SMUL_0467: amino acid ABC transporter, ATP-binding protein LivF-like [K01996]
- SMUL_0643: amino acid ABC transporter, ATP-binding protein LivF-like [K01996]
- SMUL_0464: amino acid ABC transporter, permease protein LivH-like [K01997]
- SMUL_0640: amino acid ABC transporter, permease protein LivH-like [K01997]
- SMUL_0465: amino acid ABC transporter, permease protein LivM-like [K01998]
- SMUL_0641: amino acid ABC transporter, permease protein LivM-like [K01998]
- SMUL_0463: amino acid ABC transporter, amino acid-binding protein LivJ\/LivK-like [K01999]
- SMUL_0639: amino acid ABC transporter, amino acid-binding protein LivJ\/LivK-like [K01999]
- SMUL_2131: putative branched-chain amino acid binding protein, LivJ-like [K01999]
- SMUL_2304: PepT family ABC transporter, ATPase [K02031]
- SMUL_1621: oligopeptide transport ATP-binding protein [K02032]
- SMUL_0581: oligopeptide transport system permease protein [K02033]
- SMUL_1391: dipeptide transport system permease protein DppC-like [K02034]
- SMUL_0503: putative periplasmic binding protein [K02035]
- SMUL_0954: putative periplasmic binding protein [K02035]
- SMUL_2634: peptide uptake transporter (PepT) family, periplasmic peptide-binding protein [K02035]
- secA (SMUL_1970): protein translocase subunit SecA [K03070; EC 7.4.2.8]
- secE (SMUL_0479): putative preprotein translocase subunit SecE [K03073]
- secG (SMUL_3286): preprotein translocase subunit SecG [K03075]
- secY (SMUL_2685): preprotein translocase secY subunit [K03076]
- ffh (SMUL_2291): signal recognition particle, subunit Ffh [K03106; EC 3.6.5.4]
- ftsY (SMUL_1121): signal recognition particle receptor protein FtsY [K03110]
- SMUL_2260: preprotein translocase subunit YajC [K03210]
- SMUL_1976: inner membrane protein translocase component YidC, long form [K03217]
- luxS (SMUL_2625): S-ribosylhomocysteine lyase [K07173; EC 4.4.1.21]
- SMUL_2087: two-component system, OmpR family, KDP operon response regulator KdpE [K07667]
- kdpE (SMUL_2965): two-component system, OmpR family, KDP operon response regulator KdpE [K07667]
- SMUL_0546: CRP/FNR family transcriptional regulator, cyclic AMP receptor protein [K10914]
- SMUL_0330: putative riboflavin biosynthesis protein RibD [K11752; EC 3.5.4.26, 1.1.1.193]
- SMUL_0826: RND efflux system, outer membrane lipoprotein CmeC [K18139]
- SMUL_1361: RND efflux system, outer membrane lipoprotein, CmeC [K18139]
- SMUL_2618: multidrug efflux pump, outer membrane lipoprotein EefC [K18139]

Name of this pathway: Quorum sensing - Sulfurospirillum multivorans
KEGG pathway smul02024
Class: Cellular Processes > Cellular community - prokaryotes
